Pathway: Degradation of flavonoids - Pseudomonas brassicacearum subsp. brassicacearum NFM421
KEGG pathway pba00946
Organism: Pseudomonas brassicacearum subsp. brassicacearum NFM421 (Prokaryotes > Bacteria > other Gammaproteobacteria > Pseudomonas)
The steps and any description are KEGG's general ones. This genome's genes are matched to them by orthology.
Class: Metabolism > Biosynthesis of other secondary metabolites

Flavonoids are polyphenolic compounds with the C6-C3-C6 skeleton structure. Natural flavonoids, including their O-glycoside and C-glycoside forms, are synthesized as plant secondary metabolites and thus ubiquitously found in foods of plant origin. Because of the potential health benefits of dietary flavonoids, there has been much interest in characterizing the involvement of gut microbiome and identifying key metabolites and their interactions. For example, equol metabolized from soy products is known to have estrogenic activity.

## Reactions
* Naringenin <=> 5,7,8-Trihydroxy-2-(4-hydroxyphenyl)-2,3-dihydro-4H-chromen-4-one (R13074). Catalysed by naringenin degradation protein FdeD: PSEBR_a2131; naringenin degradation protein FdeE: PSEBR_a2149.
* 5,7,8-Trihydroxy-2-(4-hydroxyphenyl)-2,3-dihydro-4H-chromen-4-one <=> (2E,4E)-2,4-Dihydroxy-4-[6-(4-hydroxyphenyl)-2,4-dioxodihydro-2H-pyran-3(4H)-ylidene]but-2-enoate (R13075). Catalysed by naringenin degradation protein FdeC: PSEBR_a2130; naringenin degradation protein FdeH: PSEBR_a2141.
* (2E,4E)-2,4-Dihydroxy-4-[6-(4-hydroxyphenyl)-2,4-dioxodihydro-2H-pyran-3(4H)-ylidene]but-2-enoate => Oxaloacetate + 5-(4-Hydroxyphenyl)-3-oxovalero-delta-lactone. (2E,4E)-2,4-Dihydroxy-4-[6-(4-hydroxyphenyl)-2,4-dioxodihydro-2H-pyran-3(4H)-ylidene]but-2-enoate + H2O <=> 5-(4-Hydroxyphenyl)-3-oxovalero-delta-lactone + Oxaloacetate (R13076). Catalysed by naringenin degradation protein FdeJ: PSEBR_a2143.
* 5-(4-Hydroxyphenyl)-3-oxovalero-delta-lactone => 5-Hydroxy-5-(4-hydroxyphenyl)-3-oxopentanoate. 5-(4-Hydroxyphenyl)-3-oxovalero-delta-lactone + H2O <=> 5-Hydroxy-5-(4-hydroxyphenyl)-3-oxopentanoate (R13077). Catalysed by naringenin degradation protein FdeB: PSEBR_a2127.
* 5-Hydroxy-5-(4-hydroxyphenyl)-3-oxopentanoate => 4-Hydroxy-4-(4-hydroxyphenyl)-butan-2-one. 5-Hydroxy-5-(4-hydroxyphenyl)-3-oxopentanoate <=> 4-Hydroxy-4-(4-hydroxyphenyl)-butan-2-one + CO2 (R13078). Catalysed by naringenin degradation protein FdeI: PSEBR_a2142.
* 4-Hydroxy-4-(4-hydroxyphenyl)-butan-2-one => 4-Hydroxycinnamoylmethane. 4-Hydroxy-4-(4-hydroxyphenyl)-butan-2-one <=> 4-Hydroxycinnamoylmethane + H2O (R13079). Catalysed by naringenin degradation protein FdeI: PSEBR_a2142.
* Daidzin => Daidzein. Daidzin + H2O <=> Daidzein + beta-D-Glucose (R13051, EC 3.2.1.21). Catalysed by beta-glucosidase: Beta-glucosidase (PSEBR_a1292).
* Genistin => Genistein. Genistin + H2O <=> Genistein + beta-D-Glucose (R13052, EC 3.2.1.21). Catalysed by beta-glucosidase: Beta-glucosidase.
* Isoquercitrin => Quercetin. Isoquercitrin + H2O <=> Quercetin + beta-D-Glucose (R13065, EC 3.2.1.21). Catalysed by beta-glucosidase: Beta-glucosidase.
* Naringenin 7-O-beta-D-glucoside => Naringenin. Naringenin 7-O-beta-D-glucoside + H2O <=> Naringenin + beta-D-Glucose (R13081, EC 3.2.1.21). Catalysed by beta-glucosidase: Beta-glucosidase.

## Compounds on the reference map, across all species
Oxaloacetate; Quercetin; Naringenin; 4-Hydroxyphenylacetate; Phloretin; Dihydrokaempferol; 3,4-Dihydroxyphenylacetate; Apigenin; Luteolin; Taxifolin; Phloretate; Phloroglucinol; Isoquercitrin; Rutin; Eriodictyol; Kaempferol; Genistein; Naringenin 7-O-beta-D-glucoside; Genistin; Naringin; Daidzein; Daidzin; 3,4-Dihydroxyphenylpropanoate; Puerarin; 4-Hydroxycinnamoylmethane; Equol; Dihydrogenistein; Alphitonin; Maesopsin; (R)-Dihydrodaidzein; (S)-Dihydrodaidzein; (3S,4R)-Tetrahydrodaidzein; O-Desmethylangolensin; 6'-Hydroxy-O-desmethylangolensin; 3-Hydroxyphloretin; 5,7,8-Trihydroxy-2-(4-hydroxyphenyl)-2,3-dihydro-4H-chromen-4-one; (2E,4E)-2,4-Dihydroxy-4-[6-(4-hydroxyphenyl)-2,4-dioxodihydro-2H-pyran-3(4H)-ylidene]but-2-enoate; 5-(4-Hydroxyphenyl)-3-oxovalero-delta-lactone; 5-Hydroxy-5-(4-hydroxyphenyl)-3-oxopentanoate; 4-Hydroxy-4-(4-hydroxyphenyl)-butan-2-one

## Related pathways
* Citrate cycle (TCA cycle)
